UDP-N-acetyl-alpha-D-glucosamine biosynthesis in Fusarium kuroshium

Class: Nucleotide-sugar biosynthesis. Proteins placed by automatic annotation (unreviewed entries).

Sub-pathway: N-acetyl-alpha-D-glucosamine 1-phosphate from alpha-D-glucosamine 6-phosphate (route I)
Step 2 of 2: phosphoacetylglucosamine mutase (EC 5.4.2.3). Genes: CDV36_011344 (A0A3M2RUR6)
  N-acetyl-alpha-D-glucosamine 1-phosphate = N-acetyl-D-glucosamine 6-phosphate [RHEA:23804]

Sub-pathway: alpha-D-glucosamine 6-phosphate from D-fructose 6-phosphate
Step 1 of 1: glutamine--fructose-6-phosphate transaminase (isomerizing) (EC 2.6.1.16). Genes: CDV36_003379 (A0A3M2SH55)
  D-fructose 6-phosphate + L-glutamine = D-glucosamine 6-phosphate + L-glutamate [RHEA:13237]

Not placed at a step:
Other members. Genes: CDV36_005391 (A0A3M2SCK5)
